Organism: Microbacterium telephonicum. Proteins placed by automatic annotation (unreviewed entries).

Sub-pathway: 7,8-dihydroneopterin triphosphate from GTP
Step 1 of 1: GTP cyclohydrolase I (EC 3.5.4.16). Genes: folE (C7474_0341, A0A498CA73)
  GTP + H2O = 7,8-dihydroneopterin 3'-triphosphate + formate + H(+) [RHEA:17473]

Pathway: 7,8-dihydroneopterin triphosphate biosynthesis (cofactor biosynthesis) in Microbacterium telephonicum.
